# Riboflavin metabolism - Corynebacterium vitaeruminis
KEGG pathway cvt00740
Organism: Corynebacterium vitaeruminis (Prokaryotes > Bacteria > Actinomycetota > Corynebacterium)
Genes are placed on KEGG's reference pathway by orthology. The organism may not use every step.
Class: Metabolism > Metabolism of cofactors and vitamins

[Riboflavin biosynthesis, plants and bacteria, GTP => riboflavin/FMN/FAD (module M00125, partly present)]
1. GTP => 2,5-Diamino-6-(5-phospho-D-ribosylamino)pyrimidin-4(3H)-one. GTP + 4 H2O <=> Formate + 2,5-Diamino-6-(5-phospho-D-ribosylamino)pyrimidin-4(3H)-one + 2 Orthophosphate (R00425, EC 3.5.4.25). Catalysed by 3,4-dihydroxy 2-butanone 4-phosphate synthase / GTP cyclohydrolase II: B843_07455.
2. 2,5-Diamino-6-(5-phospho-D-ribosylamino)pyrimidin-4(3H)-one => 5-Amino-6-(5'-phosphoribosylamino)uracil. 2,5-Diamino-6-(5-phospho-D-ribosylamino)pyrimidin-4(3H)-one + H2O <=> 5-Amino-6-(5'-phosphoribosylamino)uracil + Ammonia (R03459, EC 3.5.4.26). Catalysed by diaminohydroxyphosphoribosylaminopyrimidine deaminase / 5-amino-6-(5-phosphoribosylamino)uracil reductase: B843_07465.
3. 5-Amino-6-(5'-phosphoribosylamino)uracil => 5-Amino-6-(5'-phospho-D-ribitylamino)uracil. 5-Amino-6-(5'-phospho-D-ribitylamino)uracil + NADP+ <=> 5-Amino-6-(5'-phosphoribosylamino)uracil + NADPH + H+ (R03458, EC 1.1.1.193). Catalysed by diaminohydroxyphosphoribosylaminopyrimidine deaminase / 5-amino-6-(5-phosphoribosylamino)uracil reductase: B843_07465.
4. 5-Amino-6-(5'-phospho-D-ribitylamino)uracil => 5-Amino-6-(1-D-ribitylamino)uracil. Reaction R07280. No gene is listed for this step.
5. New starting compound: D-Ribulose 5-phosphate => L-3,4-Dihydroxybutan-2-one 4-phosphate. D-Ribulose 5-phosphate <=> L-3,4-Dihydroxybutan-2-one 4-phosphate + Formate (R07281, EC 4.1.99.12). Catalysed by 3,4-dihydroxy 2-butanone 4-phosphate synthase / GTP cyclohydrolase II: B843_07455.
6. 5-Amino-6-(1-D-ribitylamino)uracil + L-3,4-Dihydroxybutan-2-one 4-phosphate => 6,7-Dimethyl-8-(D-ribityl)lumazine. 5-Amino-6-(1-D-ribitylamino)uracil + L-3,4-Dihydroxybutan-2-one 4-phosphate <=> 6,7-Dimethyl-8-(D-ribityl)lumazine + 2 H2O + Orthophosphate (R04457, EC 2.5.1.78). Catalysed by 6,7-dimethyl-8-ribityllumazine synthase: ribH (B843_07450).
7. 6,7-Dimethyl-8-(D-ribityl)lumazine => Riboflavin. 2 6,7-Dimethyl-8-(D-ribityl)lumazine <=> Riboflavin + 5-Amino-6-(1-D-ribitylamino)uracil (R00066, EC 2.5.1.9). Catalysed by riboflavin synthase: B843_07460.
8. Riboflavin => FMN. ATP + Riboflavin <=> ADP + FMN (R00549, EC 2.7.1.26). Catalysed by riboflavin kinase / FMN adenylyltransferase: B843_08215.
9. FMN => FAD. ATP + FMN <=> Diphosphate + FAD (R00161, EC 2.7.7.2). Catalysed by riboflavin kinase / FMN adenylyltransferase: B843_08215.

[Further reactions]
- FMN => Reduced FMN. Reduced FMN + NADP+ <=> FMN + NADPH + H+ (R05706, EC 1.5.1.38). Catalysed by FMN reductase: B843_03210, B843_07680; FMN reductase (NADPH): B843_04770.
- Prenol => Dimethylallyl phosphate. Prenol + ATP <=> Dimethylallyl phosphate + ADP (R12897, EC 2.7.1.-). Catalysed by hydroxyethylthiazole kinase: B843_02375.
